Protein translocation > nucleus > nucleocytoplasmic transport > nuclear pore complex (NPC) > linker subcomplex > scaffold nucleoporin (NUP93)
Erigeron canadensis, MapMan bin assignment (PLAZA 5.0)

Identifier: 23.5.1.1.3.1
Parent bin: Protein translocation > nucleus > nucleocytoplasmic transport > nuclear pore complex (NPC) > linker subcomplex

Genes assigned to this bin (1):
- ECA236G0559
